# Cell wall organisation > hemicellulose > xyloglucan > modification and degradation > xyloglucan endotransglucosylase/hydrolase

Organism: Acer truncatum
Source: MapMan bin assignment (PLAZA 5.0)

Genes assigned to this bin (2):
- Atru.chr3.3533
- Atru.chr8.1781

Identifier: 21.2.1.2.6
Parent bin: Cell wall organisation > hemicellulose > xyloglucan > modification and degradation
